KBase model GCF_000972765.1: Sulfur metabolism
Organism: Verrucomicrobia bacterium IMCC26134
3 reactions and 3 genes.
The model file names no subsystems; reactions are grouped by the subsystem or pathway that their identifiers have in BiGG, VMH, KEGG or MetaCyc, so a group may be only a fragment of its pathway.

- APS + trdrd -> AMP + H+ + Sulfite + trdox in the cytosol. AMP,sulfite:thioredoxin-disulfide oxidoreductase(adenosine-5'-phosphosulfate-forming) (EC 1.8.4.10), encoded by IMCC26134_RS12305 and IMCC26134_RS02775. KEGG R07176.
- 3 H2O + 3 NADP + H2S <-> 3 NADPH + 3 H+ + Sulfite in the cytosol. hydrogen-sulfide:NADP+ oxidoreductase (EC 1.8.1.2, 1.8.2.2), encoded by IMCC26134_RS09815. KEGG R00858.
- 3-phosphoadenylylsulfate + trdrd -> Adenosine 3-5-bisphosphate + H+ + Sulfite + trdox in the cytosol. adenosine 3',5'-bisphosphate,sulfite:oxidized-thioredoxin oxidoreductase (3'-phosphoadenosine-5'-phosphosulfate -forming) (EC 1.8.4.8), encoded by IMCC26134_RS12305 and IMCC26134_RS02775. KEGG R02021.

Genes: IMCC26134_RS12305, IMCC26134_RS02775, IMCC26134_RS09815